UDP-N-acetyl-alpha-D-glucosamine biosynthesis in Corynebacterium argentoratense DSM 44202

Class: Nucleotide-sugar biosynthesis. Proteins placed by automatic annotation (unreviewed entries).

Sub-pathway: UDP-N-acetyl-alpha-D-glucosamine from N-acetyl-alpha-D-glucosamine 1-phosphate
Step 1 of 1: UDP-N-acetylglucosamine diphosphorylase (EC 2.7.7.23); glucosamine-1-phosphate N-acetyltransferase (EC 2.3.1.157). Genes: glmU (CARG_03305, U3GWG3)
  N-acetyl-alpha-D-glucosamine 1-phosphate + UTP + H(+) = UDP-N-acetyl-alpha-D-glucosamine + diphosphate [RHEA:13509]
  alpha-D-glucosamine 1-phosphate + acetyl-CoA = N-acetyl-alpha-D-glucosamine 1-phosphate + CoA + H(+) [RHEA:13725]
